A KEGG organism pathway
Organism: Nitrosopumilus maritimus (Prokaryotes > Archaea > Nitrososphaerota > Nitrosopumilus)
Projected from a reference pathway through KEGG orthologs, so not all of it need apply to this organism.

## Reaction sequence 1 (genes listed for only part of it)
1) Chorismate => 3-[(1-Carboxyvinyl)oxy]benzoate. Chorismate <=> 3-[(1-Carboxyvinyl)oxy]benzoate + H2O (R10666, EC 4.2.1.151). Catalysed by chorismate dehydratase: Nmar_0524.
2) 3-[(1-Carboxyvinyl)oxy]benzoate => 6-Amino-6-deoxyfutalosine. S-Adenosyl-L-methionine + 3-[(1-Carboxyvinyl)oxy]benzoate + H2O <=> 6-Amino-6-deoxyfutalosine + L-Methionine + HCO3- (R10667, EC 2.5.1.120). Catalysed by aminodeoxyfutalosine synthase: Nmar_0742.
3) 6-Amino-6-deoxyfutalosine => Dehypoxanthine futalosine. Reaction R10668. No gene is listed for this step.
4) Dehypoxanthine futalosine => Cyclic dehypoxanthine futalosine. Dehypoxanthine futalosine + S-Adenosyl-L-methionine <=> Cyclic dehypoxanthine futalosine + 5'-Deoxyadenosine + L-Methionine (R08588, EC 1.21.98.1). Catalysed by cyclic dehypoxanthinyl futalosine synthase: Nmar_0554.
5) Cyclic dehypoxanthine futalosine => 1,4-Dihydroxy-6-naphthoate. Cyclic dehypoxanthine futalosine <=> 1,4-Dihydroxy-6-naphthoate + Glycerone (R08589, EC 4.1.99.29). Catalysed by 5,8-dihydroxy-2-naphthoate synthase: Nmar_0746.

## Further reactions
* 2-Methoxy-6-all-trans-polyprenyl-1,4-benzoquinol => 5-Methoxy-2-methyl-3-(all-trans-polyprenyl)benzene-1,4-diol. S-Adenosyl-L-methionine + 2-Methoxy-6-all-trans-polyprenyl-1,4-benzoquinol <=> S-Adenosyl-L-homocysteine + 5-Methoxy-2-methyl-3-(all-trans-polyprenyl)benzene-1,4-diol (R09737, EC 2.1.1.201). Catalysed by demethylmenaquinone methyltransferase / 2-methoxy-6-polyprenyl-1,4-benzoquinol methylase: Nmar_1315.
* 1,4-Dihydroxy-2-naphthoate + all-trans-Polyprenyl diphosphate => Demethylmenaquinol. all-trans-Polyprenyl diphosphate + 1,4-Dihydroxy-2-naphthoate <=> Demethylmenaquinol + Diphosphate + CO2 (R10757, EC 2.5.1.74). Catalysed by 1,4-dihydroxy-2-naphthoate polyprenyltransferase: Nmar_0938.
* Demethylmenaquinol => Menaquinol. Demethylmenaquinol + S-Adenosyl-L-methionine <=> Menaquinol + S-Adenosyl-L-homocysteine (R09736, EC 2.1.1.163). Catalysed by demethylmenaquinone methyltransferase / 2-methoxy-6-polyprenyl-1,4-benzoquinol methylase: Nmar_1315.
* 4-Hydroxy-3-polyprenylbenzoate => 2-Polyprenylphenol. 2-Polyprenylphenol + CO2 <=> 4-Hydroxy-3-polyprenylbenzoate (R04985, EC 4.1.1.98). Catalysed by 4-hydroxy-3-polyprenylbenzoate decarboxylase: Nmar_0555; flavin prenyltransferase: Nmar_0771.
* 2-Polyprenyl-6-methoxy-1,4-benzoquinone + S-Adenosyl-L-methionine <=> 2-Polyprenyl-3-methyl-6-methoxy-1,4-benzoquinone + S-Adenosyl-L-homocysteine (R08774). Catalysed by demethylmenaquinone methyltransferase / 2-methoxy-6-polyprenyl-1,4-benzoquinol methylase: Nmar_1315.

The pathway described above: Ubiquinone and other terpenoid-quinone biosynthesis - Nitrosopumilus maritimus
KEGG pathway nmr00130
Class: Metabolism > Metabolism of cofactors and vitamins
